AGORA2 Alloprevotella tannerae ATCC 51259: Citric acid cycle
Organism: Alloprevotella tannerae ATCC 51259
12 reactions and 26 genes.

1. Citrate Lyase, EC 4.1.3.6
   Citrate → Acetate + Oxaloacetate  (cytosol)
   Genes: (g.2651.peg.715 or g.2651.peg.3709) or (g.2651.peg.751 or g.2651.peg.3395) or (g.2651.peg.657 or g.2651.peg.3884)

2. Malate Dehydrogenase, EC 1.1.1.299, 1.1.1.37
   L-malate + NAD+ ⇌ H+ + NADH + Oxaloacetate  (cytosol)
   Genes: (g.2651.peg.3227 or g.2651.peg.4049) or (g.2651.peg.4049 or g.2651.peg.3227)

3. ITP oxaloacetate carboxy lyase adding ITP phosphoenolpyruvate forming, irreversible
   ITP(3-) + Oxaloacetate → CO2 + IDP(3-) + Phosphoenolpyruvate  (cytosol)
   Genes: g.2651.peg.3833 or g.2651.peg.1501

4. phosphoenolpyruvate carboxykinase, EC 4.1.1.49
   ATP + Oxaloacetate ⇌ ADP + CO2 + Phosphoenolpyruvate  (cytosol)
   Genes: g.2651.peg.3568 or g.2651.peg.757

5. 2-oxoglutarate synthase (rev), EC 1.2.7.3
   CO2 + Reduced ferredoxin + Succinyl-CoA ⇌ 2-Oxoglutarate + CoA + Oxidized ferredoxin + H+  (cytosol)
   Genes: (g.2651.peg.3242 or g.2651.peg.3489) or (g.2651.peg.3000 or g.2651.peg.3490) or (g.2651.peg.3418 or g.2651.peg.3728) or (g.2651.peg.3377 or g.2651.peg.3615)

6. succinate dehyrdogenase, EC 1.3.99.1
   FADH2 + Ubiquinone-8 ⇌ FAD + Ubiquinol-8  (cytosol)
   Genes: (g.2651.peg.672 or g.2651.peg.1747) and (g.2651.peg.653 or g.2651.peg.1603)

7. fumarate reductase, EC 1.3.99.1
   Fumarate + Menaquinol 8 → Menaquinone 8 + Succinate  (cytosol)
   Genes: (g.2651.peg.1747 or g.2651.peg.672) or ((g.2651.peg.1747 or g.2651.peg.672) and (g.2651.peg.653 or g.2651.peg.1603))

8. succinate dehydrogenase, EC 1.3.5.2
   FAD + Succinate ⇌ FADH2 + Fumarate  (cytosol)
   Genes: unknown gene and (g.2651.peg.1747 or g.2651.peg.672) and (g.2651.peg.1603 or g.2651.peg.653)

9. fumarate reductase, EC 1.3.99.1
   2-Demethylmenaquinol 8 + Fumarate → 2-Demethylmenaquinone 8 + Succinate  (cytosol)
   Genes: (g.2651.peg.672 or g.2651.peg.1747) or ((g.2651.peg.653 or g.2651.peg.1603) and (g.2651.peg.672 or g.2651.peg.1747))

10. succinate dehydrogenase (irreversible), EC 1.3.5.2
   Ubiquinone-8 + Succinate → Fumarate + Ubiquinol-8  (cytosol)
   Genes: (g.2651.peg.672 or g.2651.peg.1747) or ((g.2651.peg.653 or g.2651.peg.1603) and (g.2651.peg.672 or g.2651.peg.1747))

11. fumarate reductase, EC 1.3.99.1
   Fumarate + Ubiquinol-8 → Ubiquinone-8 + Succinate  (cytosol)

12. Fumarase, EC 4.2.1.2
   Fumarate + H2O ⇌ L-malate  (cytosol)
   Genes: g.2651.peg.4355 or g.2651.peg.3887